# Protein homeostasis > ubiquitin-proteasome system > ubiquitin-fold protein deconjugation > RUB deconjugation > COP9 signalosome complex > component CSN6

Organism: Coffea canephora
Source: MapMan bin assignment (PLAZA 5.0)

Genes assigned to this bin (1):
- Cc05_g15830

Identifier: 19.2.3.3.1.6
Parent bin: Protein homeostasis > ubiquitin-proteasome system > ubiquitin-fold protein deconjugation > RUB deconjugation > COP9 signalosome complex
